MapMan bin: Nutrient uptake > phosphorus assimilation
Species: Galdieria sulphuraria
Database: MapMan bin assignment (Mercator4 X4, Ensembl Plants 39)
Identifier: 25.3
Parent bin: Nutrient uptake
Child terms with annotated genes: Nutrient uptake > phosphorus assimilation > phosphate uptake (7)

Nutrient uptake > phosphorus assimilation > phosphate uptake (7):
- Gasu_23540 (MFS transporter, PHS family, inorganic phosphate transporter)
- Gasu_64740 (MFS transporter, PHS family, inorganic phosphate transporter)
- Gasu_46230 (MFS transporter, PHS family, inorganic phosphate transporter)
- Gasu_28690 (MFS transporter, PHS family, inorganic phosphate transporter)
- Gasu_10420 (MFS transporter, PHS family, inorganic phosphate transporter)
- Gasu_42700 (MFS transporter, PHS family, inorganic phosphate transporter)
- Gasu_32770 (MFS transporter, PHS family, inorganic phosphate transporter)
